L-proline biosynthesis in Lonsdalea quercina

Class: Amino-acid biosynthesis. Proteins placed by automatic annotation (unreviewed entries).

Sub-pathway: L-glutamate 5-semialdehyde from L-glutamate
Step 1 of 2: glutamate 5-kinase (EC 2.7.2.11). Genes: proB (SAMN02982996_03067, A0A1H4FHF0)
  L-glutamate + ATP = L-glutamyl 5-phosphate + ADP [RHEA:14877]
Step 2 of 2: glutamate-5-semialdehyde dehydrogenase (EC 1.2.1.41). Genes: proA (SAMN02982996_03066, A0A1H4FHF9)
  L-glutamate 5-semialdehyde + phosphate + NADP(+) = L-glutamyl 5-phosphate + NADPH + H(+) [RHEA:19541]

Sub-pathway: L-proline from L-glutamate 5-semialdehyde
Step 1 of 1: pyrroline-5-carboxylate reductase (EC 1.5.1.2). Genes: proC (SAMN02982996_01473, A0A1H4AMB8)
  L-proline + NAD(+) = (S)-1-pyrroline-5-carboxylate + NADH + 2 H(+) [RHEA:14105]
  L-proline + NADP(+) = (S)-1-pyrroline-5-carboxylate + NADPH + 2 H(+) [RHEA:14109]
Step 1 of 1: pyrroline-5-carboxylate reductase (EC 1.5.1.2). Genes: proC (SAMN02982996_02865, A0A1H4F0N8)
  L-proline + NADP(+) = (S)-1-pyrroline-5-carboxylate + NADPH + 2 H(+) [RHEA:14109]
  L-proline + NAD(+) = (S)-1-pyrroline-5-carboxylate + NADH + 2 H(+) [RHEA:14105]
